Sulfoquinovose metabolism - Enterobacter hormaechei subsp. hormaechei
KEGG pathway eclz00566
Organism: Enterobacter hormaechei subsp. hormaechei (Prokaryotes > Bacteria > Enterobacteria > Enterobacter)
The steps and any description are KEGG's general ones. This genome's genes are matched to them by orthology.
Class: Metabolism > Carbohydrate metabolism

[Sulfoquinovose degradation, sulfoglycolytic Embden-Meyerhof pathway, beta-sulfoquinovose => (S)-DHPS (module M01049, complete in this genome)]
Step 1: 6-Sulfo-beta-D-quinovose <=> 6-Deoxy-6-sulfo-D-fructose (R10765, EC 5.3.1.31). Catalysed by sulfoquinovose isomerase: LI64_21635.
Step 2: 6-Deoxy-6-sulfo-D-fructose => 6-Deoxy-6-sulfo-D-fructose 1-phosphate. ATP + 6-Deoxy-6-sulfo-D-fructose <=> ADP + 6-Deoxy-6-sulfo-D-fructose 1-phosphate (R10970, EC 2.7.1.184). Catalysed by sulfofructose kinase: LI64_21620.
Step 3: 6-Deoxy-6-sulfo-D-fructose 1-phosphate => (2S)-3-Sulfolactaldehyde. 6-Deoxy-6-sulfo-D-fructose 1-phosphate <=> Glycerone phosphate + (2S)-3-Sulfolactaldehyde (R10760, EC 4.1.2.57). Catalysed by sulfofructosephosphate aldolase: LI64_21630.
Step 4: (2S)-3-Sulfolactaldehyde => (2S)-2,3-Dihydroxypropane-1-sulfonate. (2S)-2,3-Dihydroxypropane-1-sulfonate + NAD+ <=> (2S)-3-Sulfolactaldehyde + NADH + H+ (R10719, EC 1.1.1.373). Catalysed by 4-hydroxybutyrate dehydrogenase / sulfolactaldehyde 3-reductase: LI64_21625.

[Further reactions]
  (2R)-3-Sulfolactate <=> 3-Sulfopyruvate. (2R)-3-Sulfolactate + NAD+ <=> 3-Sulfopyruvate + NADH + H+ (R07136, EC 1.1.1.37). Catalysed by malate dehydrogenase: LI64_19330.

[Other genes on the map]
  LI64_21640: hypothetical protein [K15922; EC 3.2.1.199]

[Compounds on the reference map, across all species]
Pyruvate; UDP-glucose; D-Glucose; Sulfite; D-Glucose 1-phosphate; D-Xylulose 5-phosphate; Sulfoacetaldehyde; 2-Hydroxyethanesulfonate; Hydroxyacetone; 3-Sulfopyruvate; HSO3-; (S)-3-Sulfolactate; UDP-6-sulfoquinovose; (2R)-3-Sulfolactate; Sulfoquinovosyldiacylglycerol; Sulfoacetate; (R)-2,3-Dihydroxypropane-1-sulfonate; Sulfoacetyl-CoA; 6-Deoxy-6-sulfo-D-fructose; 6-Deoxy-6-sulfo-D-fructose 1-phosphate; 6-Deoxy-6-sulfo-D-glucono-1,5-lactone; 2-Dehydro-3,6-dideoxy-6-sulfo-D-gluconate; (2S)-3-Sulfolactaldehyde; 6-Deoxy-6-sulfo-D-gluconate; 6-Sulfo-alpha-D-quinovose; 6-Sulfo-beta-D-quinovose; (2S)-2,3-Dihydroxypropane-1-sulfonate; 3-Oxopropane-1-sulfonate; 6-Dehydro-D-glucose; 4-Deoxy-4-sulfo-D-erythrose; 4-Deoxy-4-sulfo-D-erythrulose; 3-Hydroxypropane-1-sulfonate; 3-Sulfopropionyl-CoA; 3-Sulfopropionate; 2-Oxo-3-hydroxypropane-1-sulfonate; 2-Dehydro-3,6-dideoxy-6-sulfo-D-galactonate; 6-Deoxy-6-sulfo-D-galactonate; Sulfofucose; 6-Deoxy-6-sulfo-D-galactono-1,5-lactone

[Modules complete in this genome]
  Sulfoquinovose degradation, sulfoglycolytic Embden-Meyerhof pathway, beta-sulfoquinovose => (S)-DHPS (M01049)

[Related pathways]
  Glycolysis / Gluconeogenesis; Taurine and hypotaurine metabolism; Pyruvate metabolism; Propanoate metabolism; Sulfur metabolism
